Pathway: Vancomycin resistance - Dehalococcoides mccartyi BAV1
KEGG pathway deb01502
Organism: Dehalococcoides mccartyi BAV1 (Prokaryotes > Bacteria > Chloroflexota > Dehalococcoides)
Derived from the reference map by orthology, which does not show that the pathway is active here.
Class: Human Diseases > Drug resistance: antimicrobial

Vancomycin (VCM) is a glycopeptide antibiotic agent that inhibits the synthesis of peptidolgycan in the production of bacterial cell walls. It is active in most Gram-positive bacteria and acts by binding to the D-Ala-D-Ala C-terminus of pentapeptide, thus blocking the addition of subunits to the peptidoglycan backbone. The resistance to VCM was first described among enterococci in the late 1980s in Europe. Subsequently, vancomycin-resistant enteococci (VRE) have been observed in many countries. The genes encoding resistance are carried on plasmids that can tranfer themselves from cell to cell and on tranponsons that can jump from plamids to the chromosome. Up to now, at least six resistance operon types are characterized, namely VanA, VanB, VanC, VanD, VanE and VanG. The VanA and VanB operons are detected on plasmids or in the chromosome, whereas the rest are found in the chromosome. In addition, Streptomyces, which is non-pathogenic, non-glycopeptide-producing actinomycete, also shows high-level resistance to VCM. In Streptomyces, novel genes (vanK and vanJ) are characterized with no counterparts found in the resistance clusters of pathogenic bacteria. The expression of vancomycin resistance pathway is induced by the VanS-VanR two component system, and D-Ala-D-Lac or D-Ala-D-Ser dipsipeptides are formed in place of D-Ala-D-Ala dipeptide. Thus, VCM cannot bind to pentadepsipeptide[D-Lac] or pentadepsipeptide[D-Ser]. The D-Ala-D-Lac variation shows high levels of resistance to VCM, especially in VanA type, wheras the D-Ala-D-Ser variation shows low levels of resistance. The modified pepidoglycan can interact with cross-linking enzymes (PBPs), thus cell wall is successfully formed.

Genes:
- DehaBAV1_0602: D-alanine--D-alanine ligase [K01921; EC 6.3.2.4]
